# Flagellar assembly - Leptospira santarosai
KEGG pathway lst02040
Organism: Leptospira santarosai (Prokaryotes > Bacteria > Spirochaetota > Leptospira)
Projected from a reference pathway through KEGG orthologs, so not all of it need apply to this organism.
Class: Cellular Processes > Cell motility

[Genes]
- fliE (LSS_07724): flagellar hook-basal body protein FliE [K02408]
- LSS_11640: flagellar M-ring protein FliF [K02409]
- LSS_11635: endoflagellar motor switch protein [K02410]
- LSS_15271: flagellar motor switch protein FliG [K02410]
- LSS_16806: endoflagellar motor switch protein [K02410]
- LSS_11630: flagellar assembly protein FliH [K02411]
- fliI (LSS_11620): ATP synthase [K02412; EC 7.4.2.8]
- LSS_11615: endoflagellar biosynthesis chaperone [K02413]
- LSS_02247: flagellar hook-length control protein FliK [K02414]
- LSS_11300: endoflagellar basal body-associated protein [K02415]
- LSS_09189: flagellar motor switch protein FliM [K02416]
- LSS_02649: endoflagellar motor switch protein [K02417]
- LSS_09139: endoflagellar motor switch protein [K02417]
- LSS_02644: endoflagellar biogenesis protein [K02418]
- LSS_02639: flagellar biosynthesis protein FliP [K02419]
- LSS_02634: flagellar biosynthesis protein FliQ [K02420]
- LSS_02629: flagellar biosynthesis protein FliR [K02421]
- LSS_02619: endoflagellar biosynthesis protein [K02400]
- flhB (LSS_02624): flagellar biosynthesis protein FlhB [K02401]
- LSS_18179: endoflagellar basal body P-ring biosynthesis protein [K02386]
- flgB (LSS_07714): flagellar basal body rod protein FlgB [K02387]
- flgC (LSS_07719): flagellar basal body rod protein FlgC [K02388]
- LSS_02242: endoflagellar hook capping protein [K02389]
- LSS_02237: flagellar hook protein FlgE [K02390]
- LSS_20037: flagellar basal body rod protein subunit C [K02391]
- LSS_18184: flagellar basal-body rod protein FlgG [K02392]
- LSS_18174: flagellar L-ring protein FlgH [K02393]
- LSS_18169: flagellar P-ring protein FlgI [K02394]
- LSS_18164: cell division protein [K02395]
- LSS_19338: flagellar hook-associated protein FlgK [K02396]
- LSS_19333: flagellar hook-associated protein FlgL [K02397]
- LSS_10793: flagellin [K02406]
- LSS_10813: flagellin [K02406]
- LSS_16706: flagellin [K02406]
- LSS_16716: flagellin [K02406]
- LSS_07024: flagellar hook protein FliD [K02407]
- LSS_12684: endoflagellar biosynthesis chaperone [K02422]
- LSS_00345: endoflagellar motor protein [K02556]
- LSS_11310: flagellar motor protein MotP [K02556]
- LSS_08059: endoflagellar motor protein [K02557]
- LSS_11305: flagellar motor protein MotB [K02557]
- LSS_02047: hypothetical protein [K02398]
- LSS_13604: RNA polymerase sigma factor RpoD [K03086]
- LSS_10878: RNA polymerase sigma54 factor [K03092]
- LSS_02599: RNA polymerase sigma 70 [K02405]
